AGORA2 Acetonema longum DSM 6540: Cell wall biosynthesis
Organism: Acetonema longum DSM 6540
46 reactions and 22 genes.

1. glucosamine-1-phosphate N-acetyltransferase, EC 2.3.1.157
   Acetyl-CoA + D-Glucosamine 1-phosphate -> N-Acetyl-D-glucosamine 1-phosphate + CoA + H+  (cytosol)
   Genes: ALO_RS08980 and ALO_RS08980
   MetaNetX MNXR2417

2. Hexadecanoyl(palmitoyl)-glycerol-3-phosphate O-acyltransferase
   Glycerol 3-phosphate + fa6coa,Iso-C16:0 CoA Isohexadecanoyl-CoA <-> 1-hexadecanoyl-sn-glycerol 3-phosphate + CoA  (cytosol)
   Genes: ALO_RS05230 and ALO_RS04075
   MetaNetX MNXR80496

3. isoheptadecanoyl-UDP-glucosyltransferase (monoglucosyl)
   1,2-Diisoheptadecanoyl-sn-glycerol + UDPglucose <-> H+ + Monoglucosyl-1,2 diisoheptadecanoylglycerol + UDP  (cytosol)
   Genes: ALO_RS13300
   MetaNetX MNXR80528

4. isoheptadecanoyl-UDP-glucosyltransferase (diglucosyl)
   Monoglucosyl-1,2 diisoheptadecanoylglycerol + UDPglucose <-> Diglucosyl-1,2 diisoheptadecanoylglycerol + H+ + UDP  (cytosol)
   Genes: ALO_RS13300
   MetaNetX MNXR80519

5. isopentadecanoyl-UDP-glucosyltransferase (monoglucosyl)
   1,2-Diisopentadecanoyl-sn-glycerol + UDPglucose <-> H+ + Monoglucosyl-1,2 diisopentadecanoylglycerol + UDP  (cytosol)
   Genes: ALO_RS13300
   MetaNetX MNXR80531

6. isopentadecanoyl-UDP-glucosyltransferase (diglucosyl)
   Monoglucosyl-1,2 diisopentadecanoylglycerol + UDPglucose <-> Diglucosyl-1,2 diisopentadecanoylglycerol + H+ + UDP  (cytosol)
   Genes: ALO_RS13300
   MetaNetX MNXR80522

7. isotetradecanoyl-UDP-glucosyltransferase (monoglucosyl)
   1,2-Diisotetradecanoyl-sn-glycerol + UDPglucose <-> H+ + Monoglucosyl-1,2 diisotetradecanoylglycerol + UDP  (cytosol)
   Genes: ALO_RS13300
   MetaNetX MNXR80530

8. isotetradecanoyl-UDP-glucosyltransferase (diglucosyl)
   Monoglucosyl-1,2 diisotetradecanoylglycerol + UDPglucose <-> Diglucosyl-1,2 diisotetradecanoylglycerol + H+ + UDP  (cytosol)
   Genes: ALO_RS13300
   MetaNetX MNXR80521

9. isohexadecanoyl-UDP-glucosyltransferase (monoglucosyl)
   1,2-Diisohexadecanoyl-sn-glycerol + UDPglucose <-> H+ + Monoglucosyl-1,2 diisohexadecanoylglycerol + UDP  (cytosol)
   Genes: ALO_RS13300
   MetaNetX MNXR80533

10. isohexadecanoyl-UDP-glucosyltransferase (diglucosyl)
   Monoglucosyl-1,2 diisohexadecanoylglycerol + UDPglucose <-> Diglucosyl-1,2 diisohexadecanoylglycerol + H+ + UDP  (cytosol)
   Genes: ALO_RS13300
   MetaNetX MNXR80524

11. Myristoyl-UDP-glucosyltransferase monoglucosyl
   1,2-Diacyl-sn-glycerol (ditetradecanoyl, n-C14:0) + UDPglucose <-> H+ + Monoglucosyl-1,2 dimyristoylglycerol + UDP  (cytosol)
   Genes: ALO_RS13300
   MetaNetX MNXR80526

12. Myristoyl-UDP-glucosyltransferase diglucosyl
   Monoglucosyl-1,2 dimyristoylglycerol + UDPglucose <-> Diglucosyl-1,2 dimyristoylglycerol + H+ + UDP  (cytosol)
   Genes: ALO_RS13300
   MetaNetX MNXR80517

13. phosphoglucosamine mutase, EC 5.4.2.10
   D-Glucosamine 1-phosphate <-> D-Glucosamine 6-phosphate  (cytosol)
   Genes: ALO_RS03195
   MetaNetX MNXR4183

14. Palmitoyl-UDP-glucosyltransferase monoglucosyl
   1,2-Diacyl-sn-glycerol (dihexadecanoyl, n-C16:0) + UDPglucose <-> H+ + Monoglucosyl-1,2 dipalmitoylglycerol + UDP  (cytosol)
   Genes: ALO_RS13300
   MetaNetX MNXR80525

15. Palmitoyl-UDP-glucosyltransferase diglucosyl
   Monoglucosyl-1,2 dipalmitoylglycerol + UDPglucose <-> Diglucosyl-1,2 dipalmitoylglycerol + H+ + UDP  (cytosol)
   Genes: ALO_RS13300
   MetaNetX MNXR80516

16. Stearoyl-glycerol-3-phosphate O-acyltransferase
   Glycerol 3-phosphate + Stearoyl-CoA (n-C18:0CoA) -> 1-octadecanoyl-sn-glycerol 3-phosphate + CoA  (cytosol)
   Genes: ALO_RS05230 and ALO_RS04075
   MetaNetX MNXR92341

17. Stearoyl-UDP-glucosyltransferase monoglucosyl
   1,2-Diacyl-sn-glycerol (dioctadecanoyl, n-C18:0) + UDPglucose -> H+ + Monoglucosyl-1,2 distearoylglycerol + UDP  (cytosol)
   Genes: ALO_RS13300
   MetaNetX MNXR94335

18. Stearoyl-UDP-glucosyltransferase diglucosyl
   Monoglucosyl-1,2 distearoylglycerol + UDPglucose -> Diglucosyl-1,2 distearoylglycerol + H+ + UDP  (cytosol)
   Genes: ALO_RS13300
   MetaNetX MNXR80518

19. Tetradecanoyl-CoA(myristoyl)-glycerol-3-phosphate O-acyltransferase
   Glycerol 3-phosphate + Tetradecanoyl-CoA (n-C14:0CoA) <-> 1-tetradecanoyl-sn-glycerol 3-phosphate + CoA  (cytosol)
   Genes: ALO_RS05230 and ALO_RS04075
   MetaNetX MNXR28660

20. dTDP-4-amino-4,6-dideoxy-D-glucose transaminase, EC 2.6.1.59
   dTDP-4-dehydro-6-deoxy-alpha-D-glucose(2-) + L-glutamate -> 2-Oxoglutarate + dTDP-4-amino-4,6-dideoxy-D-galactose  (cytosol)
   Genes: ALO_RS17905
   MetaNetX MNXR76035

21. DTDP-4-Dehydrorhamnose 3, 5-Epimerase, EC 5.1.3.13
   dTDP-4-dehydro-6-deoxy-alpha-D-glucose(2-) -> dTDP-4-dehydro-6-deoxy-L-mannose(2-)  (cytosol)
   MetaNetX MNXR74752

22. myristoyl-lipoteichoic acid synthesis (n=24), linked, N-acetylglucosamine substituted, EC 2.7.8.-
   Myristoyllipoteichoic acid (n=24), linked, unsubstituted + 24 UDP-N-acetyl-alpha-D-glucosamine(2-) <-> 24 H+ + Myristoyllipoteichoic acid (n=24), linked, N-acetyl-D-glucosamine + 24 UDP  (cytosol)
   Genes: ALO_RS09395
   MetaNetX MNXR67455

23. palmitoyl-lipoteichoic acid synthesis (n=24), linked, N-acetylglucosamine substituted, EC 2.7.8.-
   Palmitoyllipoteichoic acid (n=24), linked, unsubstituted + 24 UDP-N-acetyl-alpha-D-glucosamine(2-) <-> 24 H+ + Palmitoyllipoteichoic acid (n=24), linked, N-acetyl-D-glucosamine + 24 UDP  (cytosol)
   Genes: ALO_RS09395
   MetaNetX MNXR67454

24. stearoyl-lipoteichoic acid synthesis (n=24), linked, N-acetylglucosamine substituted, EC 2.7.8.-
   Stearoyllipoteichoic acid (n=24), linked, unsubstituted + 24 UDP-N-acetyl-alpha-D-glucosamine(2-) <-> 24 H+ + Stearoyllipoteichoic acid (n=24), linked, N-acetyl-D-glucosamine + 24 UDP  (cytosol)
   Genes: ALO_RS09395
   MetaNetX MNXR67456

25. anteisopentadecanoyl-lipoteichoic acid synthesis (n=24), linked, N-acetylglucosamine substituted, EC 2.7.8.-
   Anteisopentadecanoyllipoteichoic acid (n=24), linked, unsubstituted + 24 UDP-N-acetyl-alpha-D-glucosamine(2-) <-> Anteisopentadecanoyllipoteichoic acid (n=24), linked, N-acetyl-D-glucosamine + 24 H+ + 24 UDP  (cytosol)
   Genes: ALO_RS09395
   MetaNetX MNXR67461

26. anteisoheptadecanoyl-lipoteichoic acid synthesis (n=24), linked, N-acetylglucosamine substituted, EC 2.7.8.-
   Anteisoheptadecanoyllipoteichoic acid (n=24), linked, unsubstituted + 24 UDP-N-acetyl-alpha-D-glucosamine(2-) <-> Anteisoheptadecanoyllipoteichoic acid (n=24), linked, N-acetyl-D-glucosamine + 24 H+ + 24 UDP  (cytosol)
   Genes: ALO_RS09395
   MetaNetX MNXR67458

27. isotetradecanoyl-lipoteichoic acid synthesis (n=24), linked, N-acetylglucosamine substituted, EC 2.7.8.-
   Isotetradecanoyllipoteichoic acid (n=24), linked, unsubstituted + 24 UDP-N-acetyl-alpha-D-glucosamine(2-) <-> 24 H+ + Isotetradecanoyllipoteichoic acid (n=24), linked, N-acetyl-D-glucosamine + 24 UDP  (cytosol)
   Genes: ALO_RS09395
   MetaNetX MNXR67459

28. isopentadecanoyl-lipoteichoic acid synthesis (n=24), linked, N-acetylglucosamine substituted, EC 2.7.8.-
   Isopentadecanoyllipoteichoic acid (n=24), linked, unsubstituted + 24 UDP-N-acetyl-alpha-D-glucosamine(2-) <-> 24 H+ + Isopentadecanoyllipoteichoic acid (n=24), linked, N-acetyl-D-glucosamine + 24 UDP  (cytosol)
   Genes: ALO_RS09395
   MetaNetX MNXR67460

29. isohexadecanoyl-lipoteichoic acid synthesis (n=24), linked, N-acetylglucosamine substituted, EC 2.7.8.-
   Isohexadecanoyllipoteichoic acid (n=24), linked, unsubstituted + 24 UDP-N-acetyl-alpha-D-glucosamine(2-) <-> 24 H+ + Isohexadecanoyllipoteichoic acid (n=24), linked, N-acetyl-D-glucosamine + 24 UDP  (cytosol)
   Genes: ALO_RS09395
   MetaNetX MNXR67462

30. isoheptadecanoyl-lipoteichoic acid synthesis (n=24), linked, N-acetylglucosamine substituted, EC 2.7.8.-
   Isoheptadecanoyllipoteichoic acid (n=24), linked, unsubstituted + 24 UDP-N-acetyl-alpha-D-glucosamine(2-) <-> 24 H+ + Isoheptadecanoyllipoteichoic acid (n=24), linked, N-acetyl-D-glucosamine + 24 UDP  (cytosol)
   Genes: ALO_RS09395
   MetaNetX MNXR67457

31. Teichoic acid D-alanine substituted export
   Peptidoglycan polymer (n-1 subunits) + Prenol-45n teichoic acid-alanine substituted <-> glycerol teichoic acid (n=45), linked, D-ala substituted + Undecaprenyl phosphate  (cytosol)
   Genes: unknown gene and ALO_RS17650
   MetaNetX MNXR28654

32. UDP-N-acetylglucosamine:undecaprenylphosphate N-acetylglucosamine -1-phosphate transferase, EC 2.7.8.33
   UDP-N-acetyl-alpha-D-glucosamine(2-) + Undecaprenyl phosphate -> UMP + Undecaprenyl diphospho N-acetyl-glucosamine  (cytosol)
   Genes: ALO_RS09395
   MetaNetX MNXR81467

33. phospho-N-acetylmuramoyl-pentapeptide-transferase (gamma-glutamate), EC 2.7.8.13
   UDP-N-acetylmuramoyl-L-alanyl-gamma-D-glutamyl-L-lysyl-D-alanyl-D-alanine + Undecaprenyl phosphate -> Undecaprenyl-diphospho-N-acetylmuramoyl-L-alanyl-gamma-D-glutamyl-L-lysyl-D-alanyl-D-alanine + UMP  (cytosol)
   Genes: ALO_RS16420
   MetaNetX MNXR55822

34. UDP-N-acetylglucosamine-N-acetylmuramyl-(pentapeptide)pyrophosphoryl-undecaprenol N-acetylglucosamine transferase, EC 2.4.1.227
   Undecaprenyl-diphospho-N-acetylmuramoyl-L-alanyl-gamma-D-glutamyl-L-lysyl-D-alanyl-D-alanine + UDP-N-acetyl-alpha-D-glucosamine(2-) -> H+ + Undecaprenyl-diphospho-N-acetylmuramoyl-(N-acetylglucosamine)-L-alanyl-gamma-D-glutamyl-L-lysyl-D-alanyl-D-alanine + UDP  (cytosol)
   Genes: ALO_RS16435
   MetaNetX MNXR55984

35. phospho-N-acetylmuramoyl-pentapeptide-transferase (meso-2,6-diaminopimelate), EC 2.7.8.13
   Undecaprenyl phosphate + UDP-N-acetylmuramoyl-L-alanyl-D-glutamyl-meso-2,6-diaminopimeloyl-D-alanyl-D-alanine -> Undecaprenyl-diphospho-N-acetylmuramoyl-L-alanyl-D-glutamyl-meso-2,6-diaminopimeloyl-D-alanyl-D-alanine + UMP  (cytosol)
   Genes: ALO_RS16420
   MetaNetX MNXR4101

36. UDP-N-acetylglucosamine-N-acetylmuramyl-(pentapeptide)pyrophosphoryl-undecaprenol N-acetylglucosamine transferase, EC 2.4.1.227
   UDP-N-acetyl-alpha-D-glucosamine(2-) + Undecaprenyl-diphospho-N-acetylmuramoyl-L-alanyl-D-glutamyl-meso-2,6-diaminopimeloyl-D-alanyl-D-alanine -> H+ + Undecaprenyl-diphospho-N-acetylmuramoyl-(N-acetylglucosamine)-L-ala-D-glu-meso-2,6-diaminopimeloyl-D-ala-D-ala + UDP  (cytosol)
   Genes: ALO_RS16435
   MetaNetX MNXR55985

37. Peptidoglycan subunit synthesis
   Peptidoglycan polymer (n-1 subunits) + H+ + Undecaprenyl-diphospho-N-acetylmuramoyl-(N-acetylglucosamine)-L-ala-D-glu-meso-2,6-diaminopimeloyl-D-ala-D-ala -> Peptidoglycan polymer (n subunits) + CO2 + Undecaprenyl diphosphate  (cytosol)
   Genes: ALO_RS04795 or ALO_RS18680 or ALO_RS17160 or ALO_RS03275
   MetaNetX MNXR67415

38. undecaprenyl-diphosphatase, EC 3.6.1.27
   H2O + Undecaprenyl diphosphate -> H+ + phosphate + Undecaprenyl phosphate  (cytosol)
   Genes: ALO_RS16415 or ALO_RS06600 or ALO_RS09220
   MetaNetX MNXR55989

39. Teichoic acid glucose substituted export
   Peptidoglycan polymer (n-1 subunits) + Prenol-45n teichoic acid-glucose substituted <-> glycerol teichoic acid (n=45), linked, glucose substituted + Undecaprenyl phosphate  (cytosol)
   Genes: ALO_RS17650 and unknown gene
   MetaNetX MNXR28653

40. Teichoic acid unsubstituted export
   Peptidoglycan polymer (n-1 subunits) + Prenol-45n teichoic acid <-> glycerol teichoic acid (n=45), linked, unsubstituted + Undecaprenyl phosphate  (cytosol)
   Genes: unknown gene and ALO_RS17650
   MetaNetX MNXR28652

41. UDP-N-acetylenolpyruvoylglucosamine reductase, EC 1.1.1.158
   H+ + NADPH + UDP-N-acetyl-3-O-(1-carboxyvinyl)-D-glucosamine -> NADP+ + UDP-N-acetylmuramate  (cytosol)
   Genes: ALO_RS20010
   MetaNetX MNXR55988

42. UDP-N-acetylmuramoyl-L-alanine synthetase, EC 6.3.2.8
   L-alanine + ATP + UDP-N-acetylmuramate -> ADP + H+ + phosphate + UDP-N-acetylmuramoyl-L-alanine  (cytosol)
   Genes: ALO_RS16440
   MetaNetX MNXR55986

43. UDP-N-acetylmuramoyl-L-alanyl-D-glutamate synthetase, EC 6.3.2.9
   ATP + D-Glutamate + UDP-N-acetylmuramoyl-L-alanine -> ADP + H+ + phosphate + UDP-N-acetylmuramoyl-L-alanyl-D-glutamate  (cytosol)
   Genes: ALO_RS16425
   MetaNetX MNXR5205

44. UDP-N-acetylmuramoyl-L-alanyl-D-glutamyl-meso-2,6-diaminopimelate synthetase, EC 6.3.2.13
   meso-2,6-Diaminoheptanedioate + ATP + UDP-N-acetylmuramoyl-L-alanyl-D-glutamate -> ADP + H+ + phosphate + UDP-N-acetylmuramoyl-L-alanyl-D-gamma-glutamyl-meso-2,6-diaminopimelate  (cytosol)
   Genes: ALO_RS19730
   MetaNetX MNXR5186

45. UDP-N-acetylmuramoyl-L-alanyl-D-glutamyl-meso-2,6-diaminopimeloyl-D-alanyl-D-alanine synthetase, EC 6.3.2.15
   D-Alanyl-D-alanine + ATP + UDP-N-acetylmuramoyl-L-alanyl-D-gamma-glutamyl-meso-2,6-diaminopimelate -> ADP + H+ + phosphate + UDP-N-acetylmuramoyl-L-alanyl-D-glutamyl-meso-2,6-diaminopimeloyl-D-alanyl-D-alanine  (cytosol)
   MetaNetX MNXR5251

46. Undecaprenyl diphosphate synthase, EC 2.5.1.31
   Farnesyl diphosphate + 8 Isopentenyl diphosphate -> 8 Diphosphate + Undecaprenyl diphosphate  (cytosol)
   Genes: ALO_RS13555
   MetaNetX MNXR55990

Genes: ALO_RS09395, ALO_RS08980, ALO_RS05230, ALO_RS04075, ALO_RS13300, ALO_RS16420, ALO_RS04795, ALO_RS18680, ALO_RS17160, ALO_RS03275, ALO_RS03195, ALO_RS17905, ALO_RS17650, ALO_RS19730, ALO_RS16435, ALO_RS16425, ALO_RS16440, ALO_RS20010, ALO_RS16415, ALO_RS06600, ALO_RS09220, ALO_RS13555